D-alanine biosynthesis in Glaesserella australis

Class: Amino-acid biosynthesis. Proteins placed by automatic annotation (unreviewed entries).

Sub-pathway: D-alanine from L-alanine
Step 1 of 1: alanine racemase (EC 5.1.1.1). Genes: alr (C5N92_09190, A0A328BVD2)
  L-alanine = D-alanine [RHEA:20249]
